A KEGG organism pathway
Organism: Sphingobacterium thalpophilum (Prokaryotes > Bacteria > Bacteroidota > Sphingobacterium)
Derived from the reference map by orthology, which does not show that the pathway is active here.

Reaction sequence 1
1) D-Glyceraldehyde 3-phosphate + Pyruvate <=> 1-Deoxy-D-xylulose 5-phosphate. Pyruvate + D-Glyceraldehyde 3-phosphate <=> 1-Deoxy-D-xylulose 5-phosphate + CO2 (R05636, EC 2.2.1.7). Catalysed by 1-deoxy-D-xylulose-5-phosphate synthase: dxs_1 (NCTC11429_01576).
2) 1-Deoxy-D-xylulose 5-phosphate => 2-C-Methyl-D-erythritol 4-phosphate. 2-C-Methyl-D-erythritol 4-phosphate + NADP+ <=> 1-Deoxy-D-xylulose 5-phosphate + NADPH + H+ (R05688, EC 1.1.1.267). Catalysed by 1-deoxy-D-xylulose-5-phosphate reductoisomerase: dxr (NCTC11429_04934).
3) 2-C-Methyl-D-erythritol 4-phosphate => 4-(Cytidine 5'-diphospho)-2-C-methyl-D-erythritol. 2-C-Methyl-D-erythritol 4-phosphate + CTP <=> 4-(Cytidine 5'-diphospho)-2-C-methyl-D-erythritol + Diphosphate (R05633, EC 2.7.7.60). Catalysed by 2-C-methyl-D-erythritol 4-phosphate cytidylyltransferase: ispD (NCTC11429_05023).
4) 4-(Cytidine 5'-diphospho)-2-C-methyl-D-erythritol => 2-Phospho-4-(cytidine 5'-diphospho)-2-C-methyl-D-erythritol. 4-(Cytidine 5'-diphospho)-2-C-methyl-D-erythritol + ATP <=> 2-Phospho-4-(cytidine 5'-diphospho)-2-C-methyl-D-erythritol + ADP (R05634, EC 2.7.1.148). Catalysed by 4-diphosphocytidyl-2-C-methyl-D-erythritol kinase: ispE (NCTC11429_04600).
5) 2-Phospho-4-(cytidine 5'-diphospho)-2-C-methyl-D-erythritol => 2-C-Methyl-D-erythritol 2,4-cyclodiphosphate. 2-Phospho-4-(cytidine 5'-diphospho)-2-C-methyl-D-erythritol <=> 2-C-Methyl-D-erythritol 2,4-cyclodiphosphate + CMP (R05637, EC 4.6.1.12). Catalysed by 2-C-methyl-D-erythritol 2,4-cyclodiphosphate synthase: ispF (NCTC11429_02188).
6) 2-C-Methyl-D-erythritol 2,4-cyclodiphosphate => 1-Hydroxy-2-methyl-2-butenyl 4-diphosphate. 2-C-Methyl-D-erythritol 2,4-cyclodiphosphate + 2 Reduced ferredoxin <=> 1-Hydroxy-2-methyl-2-butenyl 4-diphosphate + H2O + 2 Oxidized ferredoxin (R08689, EC 1.17.7.1). Catalysed by (E)-4-hydroxy-3-methylbut-2-enyl-diphosphate synthase: ispG (NCTC11429_02352). Alternatively: 1-Hydroxy-2-methyl-2-butenyl 4-diphosphate + H2O + Oxidized flavodoxin <=> 2-C-Methyl-D-erythritol 2,4-cyclodiphosphate + Reduced flavodoxin (R10859, EC 1.17.7.3). Catalysed by (E)-4-hydroxy-3-methylbut-2-enyl-diphosphate synthase: ispG.
7) 1-Hydroxy-2-methyl-2-butenyl 4-diphosphate => Isopentenyl diphosphate. 1-Hydroxy-2-methyl-2-butenyl 4-diphosphate + 2 Reduced ferredoxin + 2 H+ <=> Isopentenyl diphosphate + 2 Oxidized ferredoxin + H2O (R05884, EC 1.17.7.4). Catalysed by 4-hydroxy-3-methylbut-2-en-1-yl diphosphate reductase: ispH (NCTC11429_01836).
8) Isopentenyl diphosphate <=> Dimethylallyl diphosphate (R01123, EC 5.3.3.2). Catalysed by isopentenyl-diphosphate Delta-isomerase: idi (NCTC11429_01523).

Reaction sequence 2
1) Dimethylallyl diphosphate + Isopentenyl diphosphate => Geranyl diphosphate. Dimethylallyl diphosphate + Isopentenyl diphosphate <=> Diphosphate + Geranyl diphosphate (R01658, EC 2.5.1.1). Catalysed by geranylgeranyl diphosphate synthase, type II: hepT_2 (NCTC11429_02247).
2) Geranyl diphosphate + Isopentenyl diphosphate => trans,trans-Farnesyl diphosphate. Geranyl diphosphate + Isopentenyl diphosphate <=> Diphosphate + trans,trans-Farnesyl diphosphate (R02003, EC 2.5.1.10). Catalysed by geranylgeranyl diphosphate synthase, type II: hepT_2.
3) trans,trans-Farnesyl diphosphate + Isopentenyl diphosphate => Geranylgeranyl diphosphate. trans,trans-Farnesyl diphosphate + Isopentenyl diphosphate <=> Diphosphate + Geranylgeranyl diphosphate (R02061, EC 2.5.1.29). Catalysed by geranylgeranyl diphosphate synthase, type II: hepT_2.

Further reactions
* Acetyl-CoA <=> Acetoacetyl-CoA. 2 Acetyl-CoA <=> CoA + Acetoacetyl-CoA (R00238, EC 2.3.1.9). Catalysed by acetyl-CoA C-acetyltransferase: thlA_2 (NCTC11429_04831).
* trans-Anhydromevalonate 5-phosphate => Isopentenyl phosphate. trans-Anhydromevalonate 5-phosphate <=> Isopentenyl phosphate + CO2 (R12895, EC 4.1.1.126). Catalysed by flavin prenyltransferase: NCTC11429_05032.
* 1-Hydroxy-2-methyl-2-butenyl 4-diphosphate => Dimethylallyl diphosphate. Dimethylallyl diphosphate + 2 Oxidized ferredoxin + H2O <=> 1-Hydroxy-2-methyl-2-butenyl 4-diphosphate + 2 Reduced ferredoxin + 2 H+ (R08210, EC 1.17.7.4). Catalysed by 4-hydroxy-3-methylbut-2-en-1-yl diphosphate reductase: ispH.
* trans,trans-Farnesyl diphosphate => di-trans,poly-cis-Undecaprenyl diphosphate. trans,trans-Farnesyl diphosphate + 8 Isopentenyl diphosphate <=> di-trans,poly-cis-Undecaprenyl diphosphate + 8 Diphosphate (R06447, EC 2.5.1.31). Catalysed by undecaprenyl diphosphate synthase: uppS (NCTC11429_03188).
* trans,trans-Farnesyl diphosphate => all-trans-Octaprenyl diphosphate. trans,trans-Farnesyl diphosphate + 5 Isopentenyl diphosphate <=> all-trans-Octaprenyl diphosphate + 5 Diphosphate (R09248, EC 2.5.1.90). Catalysed by octaprenyl-diphosphate synthase: hepT_1 (NCTC11429_00906).

This pathway is Terpenoid backbone biosynthesis - Sphingobacterium thalpophilum.
KEGG pathway stha00900
Class: Metabolism > Metabolism of terpenoids and polyketides

Terpenoids, also known as isoprenoids, are a large class of natural products consisting of isoprene (C5) units. There are two biosynthetic pathways, the mevalonate pathway and the non-mevalonate pathway or the MEP/DOXP pathway, for the terpenoid building blocks: isopentenyl diphosphate (IPP) and dimethylallyl diphosphate (DMAPP). The action of prenyltransferases then generates higher-order building blocks: geranyl diphosphate (GPP), farsenyl diphosphate (FPP), and geranylgeranyl diphosphate (GGPP), which are the precursors of monoterpenoids (C10), sesquiterpenoids (C15), and diterpenoids (C20), respectively. Condensation of these building blocks gives rise to the precursors of sterols (C30) and carotenoids (C40). The MEP/DOXP pathway is absent in higher animals and fungi, but in green plants the MEP/DOXP and mevalonate pathways co-exist in separate cellular compartments. The MEP/DOXP pathway, operating in the plastids, is responsible for the formation of essential oil monoterpenes and linalyl acetate, some sesquiterpenes, diterpenes, and carotenoids and phytol. The mevalonate pathway, operating in the cytosol, gives rise to triterpenes, sterols, and most sesquiterpenes.

Modules complete in this genome
* C10-C20 isoprenoid biosynthesis, bacteria (M00364)
* C5 isoprenoid biosynthesis, non-mevalonate pathway (M00096)
